# Redox homeostasis > glutathione-based redox regulation > glutathione biosynthesis > gamma-glutamyl:cysteine ligase

Organism: Miscanthus sinensis
Source: MapMan bin assignment (PLAZA 5.0)

Genes assigned to this bin (2):
- Misin17G033400
- Misin16G041700

Identifier: 10.3.1.1
Parent bin: Redox homeostasis > glutathione-based redox regulation > glutathione biosynthesis
